RNA biosynthesis > DNA-dependent RNA polymerase complexes > RNA polymerase IV complex > subunit NRPD5
Oryza sativa Japonica Group, MapMan bin assignment (MapMan store resource 541)

Identifier: 15.1.4.5
Parent bin: RNA biosynthesis > DNA-dependent RNA polymerase complexes > RNA polymerase IV complex

Genes assigned to this bin (2):
- LOC4327549 (DNA-directed RNA polymerases II and IV subunit 5A)
- LOC9270850 (DNA-directed RNA polymerases II and IV subunit 5A)
